Organism: Cellulomonas humilata. Proteins placed by automatic annotation (unreviewed entries).

Other members. Genes: HP550_06485 (A0A7Y6DVW7)

Pathway: protein glycosylation (protein modification) in Cellulomonas humilata.
